Organism: Picathartes gymnocephalus. Proteins placed by automatic annotation (unreviewed entries).

Other members. Genes: Gk_0 (PICGYM_R01237, A0A851AR65), Gk_1 (PICGYM_R00898, A0A851BI72)

Pathway: glycerol degradation via glycerol kinase pathway (polyol metabolism) in Picathartes gymnocephalus.
